One subsystem of EMBL GEMs Leptospira biflexa serovar Patoc strain Patoc 1 Paris, a genome-scale metabolic model of Leptospira biflexa serovar Patoc strain Patoc 1 Paris: 35 reactions and 22 genes.
The model file names no subsystems; reactions are grouped by the subsystem or pathway that their identifiers have in BiGG, VMH, KEGG or MetaCyc, so a group may be only a fragment of its pathway.

- D-Arabinose 5-phosphate + H2O + Phosphoenolpyruvate → 3-Deoxy-D-manno-octulosonate 8-phosphate + Phosphate in the cytosol. 3-deoxy -D-manno-octulosonic -acid 8-phosphate synthase (EC 2.5.1.55), encoded by WP_012388631.1.
- H2O + 3-Deoxy-D-manno-octulosonate 8-phosphate → 3-Deoxy-D-manno-2-octulosonate + Phosphate in the cytosol. 3-deoxy-manno-octulosonate-8-phosphatase (EC 3.1.3.45), no gene assigned.
- CTP + 3-Deoxy-D-manno-2-octulosonate → CMP-3-deoxy-D-manno-octulosonate + Diphosphate in the cytosol. 3-deoxy-manno-octulosonate cytidylyltransferase (EC 2.7.7.38), encoded by WP_012387232.1.
- CMP-3-deoxy-D-manno-octulosonate + 2,3,2'3'-Tetrakis(beta-hydroxymyristoyl)-D-glucosaminyl-1,6-beta-D-glucosamine 1,4'-bisphosphate → CMP + H+ + KDO-lipid IV(A) in the cytosol. 3-deoxy-D-manno-octulosonic acid transferase (EC 2.4.99.12), encoded by WP_012388323.1.
- CMP-3-deoxy-D-manno-octulosonate + KDO-lipid IV(A) → CMP + H+ + KDO(2)-lipid IV(A) in the cytosol. 3-deoxy-D-manno-octulosonic acid transferase (EC 2.4.99.13), encoded by WP_012388323.1.
- Dodecanoyl-ACP (n-C12:0ACP) + KDO(2)-lipid IV(A) → Acyl carrier protein + KDO(2)-lipid IV(A) with laurate in the cytosol. Endotoxin Synthesis (lauroyl transferase) (EC 2.3.1.241), encoded by WP_012390155.1.
- (R)-3-Hydroxytetradecanoyl-[acyl-carrier protein] + UDP-N-acetyl-D-glucosamine ⇌ Acyl carrier protein + UDP-3-O-(3-hydroxytetradecanoyl)-N-acetylglucosamine in the cytosol. UDP-N-acetylglucosamine acyltransferase (EC 2.3.1.129), encoded by WP_012387383.1 or (WP_002974954.1 and WP_012387383.1).
- H2O + UDP-3-O-(3-hydroxytetradecanoyl)-N-acetylglucosamine → Acetate + UDP-3-O-(3-hydroxytetradecanoyl)-D-glucosamine in the cytosol. UDP-3-O-acetylglucosamine deacetylase (EC 3.5.1.108), encoded by WP_012388850.1.
- (R)-3-Hydroxytetradecanoyl-[acyl-carrier protein] + UDP-3-O-(3-hydroxytetradecanoyl)-D-glucosamine → Acyl carrier protein + H+ + UDP-2,3-bis(3-hydroxytetradecanoyl)glucosamine in the cytosol. UDP-3-O-(3-hydroxymyristoyl)glucosamine acyltransferase (EC 2.3.1.191), encoded by WP_012387677.1 or WP_012389501.1.
- 2,3-Bis(3-hydroxytetradecanoyl)-beta-D-glucosaminyl 1-phosphate + UDP-2,3-bis(3-hydroxytetradecanoyl)glucosamine → H+ + Lipid A Disaccharide + UDP in the cytosol. Lipid A disaccaride synthase (EC 2.4.1.182), encoded by WP_012476308.1.
- ATP + Lipid A Disaccharide → ADP + H+ + 2,3,2'3'-Tetrakis(beta-hydroxymyristoyl)-D-glucosaminyl-1,6-beta-D-glucosamine 1,4'-bisphosphate in the cytosol. Tetraacyldisaccharide 4'kinase (EC 2.7.1.130), encoded by WP_012387947.1.
- H2O + UDP-2,3-bis(3-hydroxytetradecanoyl)glucosamine → 2 H+ + 2,3-Bis(3-hydroxytetradecanoyl)-beta-D-glucosaminyl 1-phosphate + UMP in the cytosol. UDP-sugar hydrolase (EC 3.6.1.54), no gene assigned.
- KDO(2)-lipid IV(A) with laurate + Myristoyl-ACP (n-C14:0ACP) → Acyl carrier protein + KDO(2)-lipid (A) in the cytosol. Endotoxin Synthesis (myristoyl transferase) (EC 2.3.1.243), no gene assigned.
- ADP-L-glycero-D-manno-heptose + KDO(2)-lipid (A) → ADP + H+ + Heptosyl-kdo2-lipidA in the cytosol. Heptosyltransferase I (LPS core synthesis) (EC 2.4), no gene assigned.
- ADP-L-glycero-D-manno-heptose + Heptosyl-kdo2-lipidA → ADP + H+ + Heptosyl-heptosyl-kdo2-lipidA in the cytosol. Heptosyltransferase II (LPS core synthesis) (EC 2), encoded by WP_012388773.1.
- Heptosyl-heptosyl-kdo2-lipidA + UDPglucose → H+ + UDP + Glucosyl-heptosyl-heptosyl-kdo2-lipidA in the cytosol. Glucosyltransferase (LPS core synthesis) (glucosyl-(1->4Hep1)-heptosyl-(1->3)-heptosyl-(1->5)-kdo2-lipidA), encoded by WP_012388604.1.
- ADP-L-glycero-D-manno-heptose + Glucosyl-heptosyl-heptosyl-kdo2-lipidA → ADP + H+ + Heptosyl-glucosyl-heptosyl-heptosyl-kdo2-lipidA in the cytosol. Heptosyltransferase (LPS core synthesis) (heptosyl-(1->3Hep2)-glucosyl-(1->4Hep1)-heptosyl-(1->3)-heptosyl-(1->5)-kdo2-lipidA), no gene assigned.
- ATP [cytosol] + H2O [cytosol] + Heptosyl-glucosyl-heptosyl-heptosyl-kdo2-lipidA [cytosol] → ADP [cytosol] + H+ [cytosol] + Phosphate [cytosol] + Heptosyl-glucosyl-heptosyl-heptosyl-kdo2-lipidA [periplasm]. Geobacter metallireucens modelified lipid A transport via ABC system (periplasm), encoded by WP_012387096.1.
- Undecaprenyl phosphate-4-amino-4-deoxy-L-arabinose + Heptosyl-glucosyl-heptosyl-heptosyl-kdo2-lipidA → Undecaprenyl phosphate + 4-Amino-4-deoxy-L-arabinose modified core oligosaccharide lipid A (G. metallireducens, variant 1) in the periplasm. 4-amino-4-deoxy-L-arabinotransferase (LPS lipid A modification, periplasmic face of membrane)), no gene assigned.
- ATP [cytosol] + H2O [cytosol] + 4-Amino-4-deoxy-L-arabinose modified core oligosaccharide lipid A (G. metallireducens, variant 1) [periplasm] → ADP [cytosol] + H+ [cytosol] + Phosphate [cytosol] + 4-Amino-4-deoxy-L-arabinose modified core oligosaccharide lipid A (G. metallireducens, variant 1) [extracellular space]. G. metallireducens core lipid A transport via ABC system (periplasm to extracellular), no gene assigned.
- Undecaprenyl phosphate [periplasm] → Undecaprenyl phosphate [cytosol]. Undecaprenyl phosphate transport (cytoplasm to periplasm), no gene assigned.
- Undecaprenyl phosphate + UDPgalactose → UMP + Undecaprenyl-diphosphate-galactose in the cytosol. Galactosyltransferase LPS O antigen biosynthesis, no gene assigned.
- DTDP-L-rhamnose + Undecaprenyl-diphosphate-galactose → DTDP + H+ + Undecaprenyl-diphosphate-galactose-rhamnose in the cytosol. Rhamnosyl transferase LPS O antigen biosynthesis, no gene assigned.
- GDP-D-mannose + Undecaprenyl-diphosphate-galactose-rhamnose → GDP + H+ + Undecaprenyl-diphosphate-galactose-rhamnose-mannose in the cytosol. Mannosyl transferase LPS O antigen biosynthesis, no gene assigned.
- Undecaprenyl-diphosphate-galactose-rhamnose-mannose + CDP-abequose → CDP + H+ + Undecaprenyl diphosphate galactose-rhamnose-mannose-abequose in the cytosol. Abequosyl transferase LPS O antigen biosynthesis, no gene assigned.
- ATP [cytosol] + H2O [cytosol] + KDO(2)-lipid (A) [cytosol] → ADP [cytosol] + H+ [cytosol] + Phosphate [cytosol] + KDO(2)-lipid (A) [periplasm]. Lipid A transport via ABC system (periplasm), encoded by WP_012387096.1.
- ATP [cytosol] + H2O [cytosol] + KDO(2)-lipid (A) [periplasm] → ADP [cytosol] + H+ [cytosol] + Phosphate [cytosol] + KDO(2)-lipid (A) [extracellular space]. Lipid A transport via ABC system (periplasm to extracellular), no gene assigned.
- Sedoheptulose 7-phosphate → D-Glycero-D-manno-heptose 7-phosphate in the cytosol. Sedoheptulose 7-phosphate isomerase (EC 5.3.1.28), encoded by WP_012388606.1.
- ATP + D-Glycero-D-manno-heptose 7-phosphate → ADP + D-Glycero-D-manno-heptose 1,7-bisphosphate + H+ in the cytosol. D-glycero-D-manno-heptose 7-phosphate kinase, encoded by WP_012388629.1 or WP_012476701.1 or WP_041769807.1.
- D-Glycero-D-manno-heptose 1,7-bisphosphate + H2O → D-Glycero-D-manno-heptose 1-phosphate + Phosphate in the cytosol. D-glycero-D-manno-heptose 1,7-bisphosphate phosphatase, no gene assigned.
- ATP + D-Glycero-D-manno-heptose 1-phosphate + H+ → ADP-D-glycero-D-manno-heptose + Diphosphate in the cytosol. D-glycero-D-manno-hepose 1-phosphate adenyltransferase (EC 2.7.7.70), encoded by WP_012388629.1 or WP_012476701.1 or WP_041769807.1.
- ADP-D-glycero-D-manno-heptose → ADP-L-glycero-D-manno-heptose in the cytosol. ADP-D-glycero-D-manno-heptose epimerase (EC 5.1.3.20), encoded by WP_012388954.1 or WP_012390182.1.
- NAD+ + UDP-D-glucuronate → CO2 + NADH + UDP-4-keto-pyranose in the cytosol. UDP-glucuronate C-4'' decarboxylase (EC 1.1.1.305), no gene assigned.
- L-Glutamate + UDP-4-keto-pyranose ⇌ 2-Oxoglutarate + Uridine 5''-diphospho-{beta}-4-deoxy-4-amino-L-arabinose in the cytosol. UDP-4''-ketopentose:UDP-4-amino-4-deoxy-L-arabinose aminotransferase (EC 2.6.1.87), encoded by WP_012387715.1 or WP_012476052.1.
- Undecaprenyl phosphate-4-amino-4-deoxy-L-arabinose [cytosol] → Undecaprenyl phosphate-4-amino-4-deoxy-L-arabinose [periplasm]. Transport (cytoplasm to periplasm), no gene assigned.

Subsystem: Lipopolysaccharide Biosynthesis / Recycling